Vitamin B2 metabolism in Bacteroides vulgatus PC510
Subsystem of AGORA2 Bacteroides vulgatus PC510, a genome-scale metabolic model of Bacteroides vulgatus PC510, version 2.01. It holds 12 reactions and 16 genes.

1. 3,4-Dihydroxy-2-butanone-4-phosphate synthase (DB4PS), EC 4.1.99.12
   D-ribulose 5-phosphate(2-) -> 3,4-dihydroxy-2-butanone 4-phosphate + Formate + H+  (cytosol)
   Genes: 702446.3."1433_6.peg or 702446.3.1623_6".peg

2. riboflavin synthase (RBFSa), EC 2.5.1.9
   4-(1-D-Ribitylamino)-5-aminouracil + 3,4-dihydroxy-2-butanone 4-phosphate -> 6,7-Dimethyl-8-(1-D-ribityl)lumazine + 2 H2O + phosphate  (cytosol)
   Genes: 702446.3.3966_8.peg

3. riboflavin synthase (RBFSb), EC 2.5.1.9
   2 6,7-Dimethyl-8-(1-D-ribityl)lumazine -> 4-(1-D-Ribitylamino)-5-aminouracil + Riboflavin  (cytosol)
   Genes: 702446.3.2370_10.peg

4. Riboflavin Kinase (RBFK), EC 2.7.1.26
   ATP + Riboflavin -> ADP + FMN + H+  (cytosol)
   Genes: 702446.3.68_17_19.peg

5. FMN Adenylyltransferase (FMNAT), EC 2.7.7.2
   ATP + FMN + H+ -> FAD + Diphosphate  (cytosol)
   Genes: 702446.3.68_17_19.peg

6. diaminohydroxyphosphoribosylaminopryrimidine deaminase (25drapp) (DHPPDA2), EC 3.5.4.26
   2,5-Diamino-6-(ribosylamino)-4-(3H)-pyrimidinone 5-phosphate + H2O + H+ -> 5-Amino-6-(5-phosphoribosylamino)uracil + Ammonium  (cytosol)
   Genes: 702446.3.2703_2_5.peg

7. 5-amino-6-(5-phosphoribosylamino)uracil reductase (APRAUR), EC 1.1.1.193
   5-Amino-6-(5-phosphoribosylamino)uracil + H+ + NADPH -> 5-Amino-6-(5-phosphoribitylamino)uracil + NADP+  (cytosol)
   Genes: 702446.3.2703_2_5.peg

8. pyrimidine phosphatase (PMDPHT), EC 3.1.3.-
   5-Amino-6-(5-phosphoribitylamino)uracil + H2O -> 4-(1-D-Ribitylamino)-5-aminouracil + phosphate  (cytosol)

9. GTP cyclohydrolase II (GTPCII), EC 3.5.4.25
   GTP + 3 H2O -> 2,5-Diamino-6-hydroxy-4-(5-phosphoribosylamino)-pyrimidine + Formate + 2 H+ + Diphosphate  (cytosol)
   Genes: 702446.3.1433_6.peg

10. diaminohydroxyphosphoribosylaminopyrimidine deaminase (DHPPDA), EC 3.5.4.26
   2,5-Diamino-6-hydroxy-4-(5-phosphoribosylamino)-pyrimidine + H2O + H+ -> 5-Amino-6-(5-phosphoribosylamino)uracil + Ammonium  (cytosol)
   Genes: (CUU_RS06230 and CUU_RS06230) or CUU_RS03710

11. GTP diphosphokinase (GTPDPK), EC 2.7.6.5
   ATP + GTP -> AMP + Guanosine 3-diphosphate 5-triphosphate + H+  (cytosol)
   Genes: CUU_RS08815 or CUU_RS03795 or WP_005845799.1

12. 5-Nucleotidase (dTMP) (NTD5_a), EC 3.1.3.35, 3.1.3.5, 3.1.3.89
   H2O + NMN -> phosphate + N-Ribosylnicotinamide  (cytosol)
   Genes: CUU_RS12010 or CUU_RS12005 or CUU_RS08980 or WP_050540958.1